Phylloquinone biosynthesis in Leptolyngbya boryana NIES-2135

Class: Cofactor biosynthesis. Proteins placed by automatic annotation (unreviewed entries).

Member: o-succinylbenzoate synthase (EC 4.2.1.113). Genes: menC (NIES2135_17520, A0A1Z4JDU4)
  (1R,6R)-6-hydroxy-2-succinyl-cyclohexa-2,4-diene-1-carboxylate = 2-succinylbenzoate + H2O [RHEA:10196]
Member: 2-succinyl-5-enolpyruvyl-6-hydroxy-3-cyclohexene-1-carboxylic-acid synthase (EC 2.2.1.9). Genes: menD (NIES2135_10280, A0A1Z4JBT0)
  isochorismate + 2-oxoglutarate + H(+) = 5-enolpyruvoyl-6-hydroxy-2-succinyl-cyclohex-3-ene-1-carboxylate + CO2 [RHEA:25593]
Member: 2-succinyl-6-hydroxy-2,4-cyclohexadiene-1-carboxylate synthase (EC 4.2.99.20). Genes: menH (NIES2135_16910, A0A1Z4JDZ3)
  5-enolpyruvoyl-6-hydroxy-2-succinyl-cyclohex-3-ene-1-carboxylate = (1R,6R)-6-hydroxy-2-succinyl-cyclohexa-2,4-diene-1-carboxylate + pyruvate [RHEA:25597]
Member: 1,4-dihydroxy-2-naphthoyl-CoA hydrolase (EC 3.1.2.28). Genes: NIES2135_56390 (A0A1Z4JPQ7)
  1,4-dihydroxy-2-naphthoyl-CoA + H2O = 1,4-dihydroxy-2-naphthoate + CoA + H(+) [RHEA:26309]
Member: 1,4-dihydroxy-2-naphthoyl-CoA synthase (EC 4.1.3.36). Genes: menB (NIES2135_10270, A0A1Z4JBV3)
  2-succinylbenzoyl-CoA + H(+) = 1,4-dihydroxy-2-naphthoyl-CoA + H2O [RHEA:26562]
Member: demethylphylloquinol methyltransferase (EC 2.1.1.329). Genes: menG (NIES2135_41230, A0A1Z4JKI0)
  demethylphylloquinol + S-adenosyl-L-methionine = phylloquinol + S-adenosyl-L-homocysteine + H(+) [RHEA:40551]
Member: 2-carboxy-1,4-naphthoquinone phytyltransferase (EC 2.5.1.130). Genes: menA (NIES2135_17530, A0A1Z4JE52)
  2-carboxy-1,4-naphthoquinone + phytyl diphosphate + H(+) = demethylphylloquinone + CO2 + diphosphate [RHEA:47740]
